Organism: Bifidobacterium mongoliense DSM 21395. Proteins placed by automatic annotation (unreviewed entries).

Sub-pathway: D-ribose 5-phosphate from beta-D-ribopyranose
Step 2 of 2: ribokinase (EC 2.7.1.15). Genes: rbsK (BMON_0300, A0A087C754), rbsK (BMON_0425, A0A087C7H7)
  D-ribose + ATP = D-ribose 5-phosphate + ADP + H(+) [RHEA:13697]

Pathway: D-ribose degradation (carbohydrate metabolism) in Bifidobacterium mongoliense DSM 21395.
